Organism: Aestuariirhabdus litorea. Proteins placed by automatic annotation (unreviewed entries).

Sub-pathway: (S)-malate from isocitrate
Step 2 of 2: malate synthase (EC 2.3.3.9). Genes: glcB (D0544_03995, A0A3P3VQP0), glcB (D0544_06825, A0A3P3VR73)
  glyoxylate + acetyl-CoA + H2O = (S)-malate + CoA + H(+) [RHEA:18181]

Pathway: glyoxylate cycle (carbohydrate metabolism) in Aestuariirhabdus litorea.
